Gut microbiome atlas model msp_1527: beta-Alanine metabolism
Organism: unclassified Lachnospiraceae (metagenomic species pangenome msp_1527)
6 reactions.
The model file names no subsystems; reactions are grouped by the subsystem or pathway that their identifiers have in BiGG, VMH, KEGG or MetaCyc, so a group may be only a fragment of its pathway.

reaction | equation | compartment | EC | gene rule | PMID
rxn00346: L-Aspartate 1-carboxy-lyase | L-Aspartate + H+ → CO2 + beta-Alanine | cytosol | 4.1.1.11, 4.1.1.15 | - | -
rxn00657: 3-Aminopropanoate:2-oxoglutarate aminotransferase | 2-Oxoglutarate + beta-Alanine ⇌ L-Glutamate + 3-Oxopropanoate | cytosol | 2.6.1.19, 2.6.1.55 | - | -
rxn00659: L-Lysine:beta-alanine ligase (AMP-forming) | ATP + L-Lysine + beta-Alanine → PPi + AMP + beta-Alanyl-L-lysine | cytosol | 6.3.2.11 | - | -
rxn00661: L-Arginine:beta-alanine ligase (AMP-forming) | ATP + L-Arginine + beta-Alanine → PPi + AMP + beta-Alanyl-L-arginine | cytosol | 6.3.2.11 | - | -
rxn01791: (R)-Pantoate:beta-alanine ligase (AMP-forming) | ATP + beta-Alanine + Pantoate → PPi + AMP + PAN | cytosol | 6.3.2.1 | - | -
rxn00653: beta-Aminopropion aldehyde:NAD+ oxidoreductase | H2O + NAD + 3-Aminopropanal → NADH + 2 H+ + beta-Alanine | cytosol | 1.2.1.3 | - | -